Arginine and proline metabolism - Micrococcus luteus
KEGG pathway mlu00330
Organism: Micrococcus luteus (Prokaryotes > Bacteria > Actinomycetota > Micrococcus)
Genes are placed on KEGG's reference pathway by orthology. The organism may not use every step.
Class: Metabolism > Amino acid metabolism

Proline biosynthesis, glutamate => proline (module M00015, complete in this genome):
1. L-Glutamate => L-Glutamyl 5-phosphate. ATP + L-Glutamate <=> ADP + L-Glutamyl 5-phosphate (R00239, EC 2.7.2.11). Catalysed by glutamate 5-kinase: Mlut_10140.
2. L-Glutamyl 5-phosphate => L-Glutamate 5-semialdehyde. L-Glutamate 5-semialdehyde + Orthophosphate + NADP+ <=> L-Glutamyl 5-phosphate + NADPH + H+ (R03313, EC 1.2.1.41). Catalysed by glutamate-5-semialdehyde dehydrogenase: Mlut_10150.
3. L-Glutamate 5-semialdehyde <=> (S)-1-Pyrroline-5-carboxylate. L-Glutamate 5-semialdehyde <=> (S)-1-Pyrroline-5-carboxylate + H2O (R03314). Non-enzymatic.
4. (S)-1-Pyrroline-5-carboxylate <=> L-Proline. L-Proline + NADP+ <=> (S)-1-Pyrroline-5-carboxylate + NADPH + H+ (R01251, EC 1.5.1.2). Catalysed by pyrroline-5-carboxylate reductase: Mlut_18050.

Proline degradation, proline => glutamate (module M00970, complete in this genome):
1. L-Proline => (S)-1-Pyrroline-5-carboxylate. L-Proline + Quinone <=> (S)-1-Pyrroline-5-carboxylate + Hydroquinone (R01253, EC 1.5.5.2). Catalysed by RHH-type transcriptional regulator, proline utilization regulon repressor / proline dehydrogenase / delta 1-pyrroline-5-carboxylate dehydrogenase: Mlut_19430.
2. (S)-1-Pyrroline-5-carboxylate <=> L-Glutamate 5-semialdehyde. L-Glutamate 5-semialdehyde <=> (S)-1-Pyrroline-5-carboxylate + H2O (R03314). Non-enzymatic.
3. L-Glutamate 5-semialdehyde => L-Glutamate. L-Glutamate 5-semialdehyde + NADP+ + H2O <=> L-Glutamate + NADPH + H+ (R13148, EC 1.2.1.88). Catalysed by RHH-type transcriptional regulator, proline utilization regulon repressor / proline dehydrogenase / delta 1-pyrroline-5-carboxylate dehydrogenase: Mlut_19430.

Further reactions:
  N4-Acetylaminobutanal => 4-Acetamidobutanoate. N4-Acetylaminobutanal + NAD+ + H2O <=> 4-Acetamidobutanoate + NADH + H+ (R05050, EC 1.2.1.3). Catalysed by aldehyde dehydrogenase (NAD+): Mlut_01050.
  (S)-1-Pyrroline-5-carboxylate <=> L-Proline. L-Proline + NAD+ <=> (S)-1-Pyrroline-5-carboxylate + NADH + H+ (R01248, EC 1.5.1.2). Catalysed by pyrroline-5-carboxylate reductase: Mlut_18050.
  4-Guanidinobutanamide => 4-Guanidinobutanoate. 4-Guanidinobutanamide + H2O <=> 4-Guanidinobutanoate + Ammonia (R03180, EC 3.5.1.4). Catalysed by amidase: Mlut_01110.
  Agmatine => N-Carbamoylputrescine. Agmatine + H2O <=> N-Carbamoylputrescine + Ammonia (R01416, EC 3.5.3.12). Catalysed by agmatine deiminase: Mlut_19440.
  Putrescine => 4-Aminobutyraldehyde. Putrescine + Oxygen + H2O <=> 4-Aminobutyraldehyde + Ammonia + Hydrogen peroxide (R01151, EC 1.4.3.10). Catalysed by putrescine oxidase: Mlut_10320.
  4-Aminobutyraldehyde => 4-Aminobutanoate. 4-Aminobutyraldehyde + NADP+ + H2O <=> 4-Aminobutanoate + NADPH + H+ (R01986, EC 1.2.1.3). Catalysed by aldehyde dehydrogenase (NAD+): Mlut_01050.
  4-Aminobutyraldehyde => 4-Aminobutanoate. 4-Aminobutyraldehyde + NAD+ + H2O <=> 4-Aminobutanoate + NADH + H+ (R02549, EC 1.2.1.3). Catalysed by aldehyde dehydrogenase (NAD+): Mlut_01050.
  L-Glutamate 5-semialdehyde => L-Glutamate. L-Glutamate 5-semialdehyde + NAD+ + H2O <=> L-Glutamate + NADH + H+ (R00245, EC 1.2.1.88). Catalysed by RHH-type transcriptional regulator, proline utilization regulon repressor / proline dehydrogenase / delta 1-pyrroline-5-carboxylate dehydrogenase: Mlut_19430.
  (S)-1-Pyrroline-5-carboxylate => L-Glutamate. (S)-1-Pyrroline-5-carboxylate + NAD+ + 2 H2O <=> L-Glutamate + NADH + H+ (R00707, EC 1.2.1.88). Catalysed by RHH-type transcriptional regulator, proline utilization regulon repressor / proline dehydrogenase / delta 1-pyrroline-5-carboxylate dehydrogenase: Mlut_19430.
  L-1-Pyrroline-3-hydroxy-5-carboxylate => Hydroxyproline. Hydroxyproline + NAD+ <=> L-1-Pyrroline-3-hydroxy-5-carboxylate + NADH + H+ (R03291, EC 1.5.1.2). Catalysed by pyrroline-5-carboxylate reductase: Mlut_18050.
  L-1-Pyrroline-3-hydroxy-5-carboxylate => Hydroxyproline. Hydroxyproline + NADP+ <=> L-1-Pyrroline-3-hydroxy-5-carboxylate + NADPH + H+ (R03293, EC 1.5.1.2). Catalysed by pyrroline-5-carboxylate reductase: Mlut_18050.
  L-4-Hydroxyglutamate semialdehyde => L-erythro-4-Hydroxyglutamate. L-erythro-4-Hydroxyglutamate + NADH + H+ <=> L-4-Hydroxyglutamate semialdehyde + NAD+ + H2O (R05051, EC 1.2.1.88). Catalysed by RHH-type transcriptional regulator, proline utilization regulon repressor / proline dehydrogenase / delta 1-pyrroline-5-carboxylate dehydrogenase: Mlut_19430.
  L-erythro-4-Hydroxyglutamate => (4R)-4-Hydroxy-2-oxoglutarate. L-erythro-4-Hydroxyglutamate + 2-Oxoglutarate <=> (4R)-4-Hydroxy-2-oxoglutarate + L-Glutamate (R05052, EC 2.6.1.1). Catalysed by aspartate aminotransferase: Mlut_17330.
  L-1-Pyrroline-3-hydroxy-5-carboxylate => L-erythro-4-Hydroxyglutamate. L-1-Pyrroline-3-hydroxy-5-carboxylate + NAD+ + 2 H2O <=> L-erythro-4-Hydroxyglutamate + NADH + H+ (R04444, EC 1.2.1.88). Catalysed by RHH-type transcriptional regulator, proline utilization regulon repressor / proline dehydrogenase / delta 1-pyrroline-5-carboxylate dehydrogenase: Mlut_19430.
  L-1-Pyrroline-3-hydroxy-5-carboxylate => L-erythro-4-Hydroxyglutamate. L-1-Pyrroline-3-hydroxy-5-carboxylate + NADP+ + 2 H2O <=> L-erythro-4-Hydroxyglutamate + NADPH + H+ (R04445, EC 1.2.1.88). Catalysed by RHH-type transcriptional regulator, proline utilization regulon repressor / proline dehydrogenase / delta 1-pyrroline-5-carboxylate dehydrogenase: Mlut_19430.

Other genes on the map:
  Mlut_04350: agmatinase [K25365; EC 3.5.3.7, 3.5.3.10]

Modules complete in this genome:
  Proline biosynthesis, glutamate => proline (M00015)
  Proline degradation, proline => glutamate (M00970)
